Regulon: C.cajan_26473 targets (part 1 of 2)
Species: Cajanus cajan
Database: PlantRegMap
Method: promoter scan with the factor's binding motif, no further support

Genes with the motif in their promoter (2202):
C.cajan_00016, C.cajan_00017, C.cajan_00049, C.cajan_00054, C.cajan_00073, C.cajan_00077, C.cajan_00106, C.cajan_00140, C.cajan_00165, C.cajan_00206, C.cajan_00210, C.cajan_00218, C.cajan_00263, C.cajan_00396, C.cajan_00412, C.cajan_00415, C.cajan_00437, C.cajan_00452, C.cajan_00461, C.cajan_00492, C.cajan_00500, C.cajan_00502, C.cajan_00524, C.cajan_00594, C.cajan_00630,
C.cajan_00669, C.cajan_00741, C.cajan_00742, C.cajan_00762, C.cajan_00808, C.cajan_00922, C.cajan_00965, C.cajan_00978, C.cajan_00997, C.cajan_01025, C.cajan_01041, C.cajan_01044, C.cajan_01063, C.cajan_01070, C.cajan_01077, C.cajan_01081, C.cajan_01119, C.cajan_01148, C.cajan_01182, C.cajan_01210, C.cajan_01273, C.cajan_01274, C.cajan_01306, C.cajan_01321, C.cajan_01398,
C.cajan_01402, C.cajan_01440, C.cajan_01441, C.cajan_01528, C.cajan_01541, C.cajan_01560, C.cajan_01566, C.cajan_01578, C.cajan_01596, C.cajan_01599, C.cajan_01610, C.cajan_01629, C.cajan_01634, C.cajan_01703, C.cajan_01760, C.cajan_01770, C.cajan_01796, C.cajan_01880, C.cajan_01892, C.cajan_01904, C.cajan_01991, C.cajan_02000, C.cajan_02005, C.cajan_02027, C.cajan_02091,
C.cajan_02094, C.cajan_02149, C.cajan_02166, C.cajan_02187, C.cajan_02192, C.cajan_02204, C.cajan_02238, C.cajan_02249, C.cajan_02255, C.cajan_02258, C.cajan_02268, C.cajan_02272, C.cajan_02301, C.cajan_02302, C.cajan_02311, C.cajan_02313, C.cajan_02392, C.cajan_02413, C.cajan_02445, C.cajan_02449, C.cajan_02455, C.cajan_02473, C.cajan_02478, C.cajan_02514, C.cajan_02523,
C.cajan_02524, C.cajan_02541, C.cajan_02554, C.cajan_02555, C.cajan_02557, C.cajan_02590, C.cajan_02595, C.cajan_02636, C.cajan_02643, C.cajan_02647, C.cajan_02660, C.cajan_02679, C.cajan_02687, C.cajan_02688, C.cajan_02710, C.cajan_02714, C.cajan_02773, C.cajan_02783, C.cajan_02789, C.cajan_02792, C.cajan_02797, C.cajan_02827, C.cajan_02834, C.cajan_02876, C.cajan_02891,
C.cajan_02892, C.cajan_02936, C.cajan_02991, C.cajan_03000, C.cajan_03011, C.cajan_03078, C.cajan_03116, C.cajan_03180, C.cajan_03240, C.cajan_03250, C.cajan_03324, C.cajan_03330, C.cajan_03333, C.cajan_03336, C.cajan_03355, C.cajan_03377, C.cajan_03384, C.cajan_03385, C.cajan_03387, C.cajan_03389, C.cajan_03420, C.cajan_03439, C.cajan_03453, C.cajan_03462, C.cajan_03472,
C.cajan_03476, C.cajan_03498, C.cajan_03501, C.cajan_03524, C.cajan_03529, C.cajan_03577, C.cajan_03615, C.cajan_03636, C.cajan_03678, C.cajan_03714, C.cajan_03748, C.cajan_03784, C.cajan_03794, C.cajan_03838, C.cajan_03844, C.cajan_03846, C.cajan_03861, C.cajan_03917, C.cajan_03957, C.cajan_03968, C.cajan_03976, C.cajan_03990, C.cajan_03992, C.cajan_04017, C.cajan_04024,
C.cajan_04093, C.cajan_04117, C.cajan_04137, C.cajan_04176, C.cajan_04185, C.cajan_04205, C.cajan_04210, C.cajan_04216, C.cajan_04219, C.cajan_04274, C.cajan_04281, C.cajan_04303, C.cajan_04363, C.cajan_04379, C.cajan_04409, C.cajan_04418, C.cajan_04464, C.cajan_04487, C.cajan_04503, C.cajan_04516, C.cajan_04522, C.cajan_04538, C.cajan_04553, C.cajan_04572, C.cajan_04576,
C.cajan_04584, C.cajan_04592, C.cajan_04605, C.cajan_04622, C.cajan_04674, C.cajan_04683, C.cajan_04692, C.cajan_04700, C.cajan_04703, C.cajan_04710, C.cajan_04722, C.cajan_04789, C.cajan_04846, C.cajan_04851, C.cajan_04869, C.cajan_04875, C.cajan_04917, C.cajan_04938, C.cajan_04952, C.cajan_04973, C.cajan_04982, C.cajan_04995, C.cajan_05031, C.cajan_05039, C.cajan_05069,
C.cajan_05102, C.cajan_05117, C.cajan_05141, C.cajan_05143, C.cajan_05145, C.cajan_05155, C.cajan_05156, C.cajan_05158, C.cajan_05162, C.cajan_05181, C.cajan_05214, C.cajan_05220, C.cajan_05251, C.cajan_05266, C.cajan_05278, C.cajan_05285, C.cajan_05293, C.cajan_05312, C.cajan_05324, C.cajan_05386, C.cajan_05421, C.cajan_05458, C.cajan_05469, C.cajan_05470, C.cajan_05528,
C.cajan_05549, C.cajan_05555, C.cajan_05603, C.cajan_05616, C.cajan_05652, C.cajan_05687, C.cajan_05719, C.cajan_05723, C.cajan_05735, C.cajan_05739, C.cajan_05780, C.cajan_05781, C.cajan_05784, C.cajan_05791, C.cajan_05852, C.cajan_05856, C.cajan_05884, C.cajan_05896, C.cajan_05904, C.cajan_05924, C.cajan_05925, C.cajan_05932, C.cajan_05938, C.cajan_05939, C.cajan_05963,
C.cajan_06019, C.cajan_06025, C.cajan_06038, C.cajan_06041, C.cajan_06047, C.cajan_06048, C.cajan_06078, C.cajan_06084, C.cajan_06099, C.cajan_06103, C.cajan_06109, C.cajan_06122, C.cajan_06164, C.cajan_06174, C.cajan_06179, C.cajan_06186, C.cajan_06188, C.cajan_06195, C.cajan_06215, C.cajan_06224, C.cajan_06232, C.cajan_06236, C.cajan_06286, C.cajan_06319, C.cajan_06337,
C.cajan_06382, C.cajan_06401, C.cajan_06434, C.cajan_06457, C.cajan_06465, C.cajan_06484, C.cajan_06584, C.cajan_06662, C.cajan_06742, C.cajan_06764, C.cajan_06771, C.cajan_06837, C.cajan_06840, C.cajan_06855, C.cajan_06884, C.cajan_06889, C.cajan_06935, C.cajan_06938, C.cajan_06942, C.cajan_06948, C.cajan_06953, C.cajan_06964, C.cajan_06965, C.cajan_06984, C.cajan_06998,
C.cajan_07011, C.cajan_07092, C.cajan_07101, C.cajan_07121, C.cajan_07142, C.cajan_07164, C.cajan_07172, C.cajan_07175, C.cajan_07226, C.cajan_07279, C.cajan_07292, C.cajan_07293, C.cajan_07317, C.cajan_07328, C.cajan_07389, C.cajan_07412, C.cajan_07433, C.cajan_07434, C.cajan_07444, C.cajan_07450, C.cajan_07458, C.cajan_07466, C.cajan_07492, C.cajan_07511, C.cajan_07563,
C.cajan_07582, C.cajan_07588, C.cajan_07604, C.cajan_07632, C.cajan_07643, C.cajan_07691, C.cajan_07698, C.cajan_07720, C.cajan_07736, C.cajan_07742, C.cajan_07780, C.cajan_07824, C.cajan_07835, C.cajan_07839, C.cajan_07854, C.cajan_07942, C.cajan_08019, C.cajan_08048, C.cajan_08056, C.cajan_08073, C.cajan_08107, C.cajan_08109, C.cajan_08133, C.cajan_08146, C.cajan_08154,
C.cajan_08155, C.cajan_08208, C.cajan_08215, C.cajan_08219, C.cajan_08220, C.cajan_08259, C.cajan_08263, C.cajan_08281, C.cajan_08292, C.cajan_08343, C.cajan_08390, C.cajan_08395, C.cajan_08418, C.cajan_08477, C.cajan_08478, C.cajan_08487, C.cajan_08493, C.cajan_08517, C.cajan_08547, C.cajan_08554, C.cajan_08566, C.cajan_08567, C.cajan_08578, C.cajan_08615, C.cajan_08618,
C.cajan_08673, C.cajan_08766, C.cajan_08865, C.cajan_08884, C.cajan_08888, C.cajan_08899, C.cajan_08984, C.cajan_08990, C.cajan_09036, C.cajan_09047, C.cajan_09079, C.cajan_09107, C.cajan_09138, C.cajan_09160, C.cajan_09173, C.cajan_09188, C.cajan_09248, C.cajan_09254, C.cajan_09278, C.cajan_09282, C.cajan_09285, C.cajan_09305, C.cajan_09332, C.cajan_09333, C.cajan_09387,
C.cajan_09388, C.cajan_09435, C.cajan_09459, C.cajan_09463, C.cajan_09474, C.cajan_09496, C.cajan_09565, C.cajan_09573, C.cajan_09638, C.cajan_09639, C.cajan_09644, C.cajan_09650, C.cajan_09684, C.cajan_09690, C.cajan_09695, C.cajan_09719, C.cajan_09737, C.cajan_09747, C.cajan_09765, C.cajan_09774, C.cajan_09780, C.cajan_09790, C.cajan_09827, C.cajan_09840, C.cajan_09843,
C.cajan_09859, C.cajan_09910, C.cajan_09918, C.cajan_09927, C.cajan_09929, C.cajan_09969, C.cajan_09978, C.cajan_09980, C.cajan_09999, C.cajan_10018, C.cajan_10025, C.cajan_10028, C.cajan_10041, C.cajan_10056, C.cajan_10057, C.cajan_10104, C.cajan_10107, C.cajan_10115, C.cajan_10181, C.cajan_10216, C.cajan_10294, C.cajan_10298, C.cajan_10336, C.cajan_10339, C.cajan_10372,
C.cajan_10378, C.cajan_10401, C.cajan_10441, C.cajan_10451, C.cajan_10462, C.cajan_10475, C.cajan_10510, C.cajan_10532, C.cajan_10537, C.cajan_10538, C.cajan_10638, C.cajan_10675, C.cajan_10678, C.cajan_10696, C.cajan_10703, C.cajan_10728, C.cajan_10729, C.cajan_10733, C.cajan_10737, C.cajan_10762, C.cajan_10768, C.cajan_10797, C.cajan_10801, C.cajan_10817, C.cajan_10843,
C.cajan_10865, C.cajan_10872, C.cajan_10894, C.cajan_10910, C.cajan_10923, C.cajan_10939, C.cajan_10980, C.cajan_10983, C.cajan_10995, C.cajan_11028, C.cajan_11034, C.cajan_11048, C.cajan_11099, C.cajan_11110, C.cajan_11114, C.cajan_11116, C.cajan_11127, C.cajan_11137, C.cajan_11155, C.cajan_11157, C.cajan_11193, C.cajan_11212, C.cajan_11237, C.cajan_11263, C.cajan_11291,
C.cajan_11301, C.cajan_11360, C.cajan_11393, C.cajan_11394, C.cajan_11404, C.cajan_11406, C.cajan_11487, C.cajan_11545, C.cajan_11555, C.cajan_11557, C.cajan_11619, C.cajan_11643, C.cajan_11661, C.cajan_11683, C.cajan_11693, C.cajan_11717, C.cajan_11740, C.cajan_11788, C.cajan_11798, C.cajan_11834, C.cajan_11838, C.cajan_11842, C.cajan_11883, C.cajan_11901, C.cajan_11933,
C.cajan_11940, C.cajan_11960, C.cajan_11986, C.cajan_11992, C.cajan_11993, C.cajan_12018, C.cajan_12045, C.cajan_12046, C.cajan_12089, C.cajan_12091, C.cajan_12120, C.cajan_12137, C.cajan_12148, C.cajan_12159, C.cajan_12172, C.cajan_12207, C.cajan_12210, C.cajan_12238, C.cajan_12256, C.cajan_12264, C.cajan_12269, C.cajan_12272, C.cajan_12323, C.cajan_12325, C.cajan_12352,
C.cajan_12356, C.cajan_12368, C.cajan_12438, C.cajan_12474, C.cajan_12483, C.cajan_12493, C.cajan_12505, C.cajan_12517, C.cajan_12529, C.cajan_12536, C.cajan_12540, C.cajan_12561, C.cajan_12584, C.cajan_12597, C.cajan_12601, C.cajan_12614, C.cajan_12638, C.cajan_12665, C.cajan_12698, C.cajan_12699, C.cajan_12716, C.cajan_12741, C.cajan_12752, C.cajan_12773, C.cajan_12781,
C.cajan_12804, C.cajan_12807, C.cajan_12808, C.cajan_12810, C.cajan_12826, C.cajan_12841, C.cajan_12946, C.cajan_12957, C.cajan_12968, C.cajan_12971, C.cajan_12992, C.cajan_13004, C.cajan_13005, C.cajan_13017, C.cajan_13018, C.cajan_13027, C.cajan_13159, C.cajan_13161, C.cajan_13179, C.cajan_13188, C.cajan_13216, C.cajan_13223, C.cajan_13252, C.cajan_13256, C.cajan_13265,
C.cajan_13306, C.cajan_13311, C.cajan_13333, C.cajan_13355, C.cajan_13404, C.cajan_13421, C.cajan_13430, C.cajan_13433, C.cajan_13456, C.cajan_13541, C.cajan_13596, C.cajan_13605, C.cajan_13606, C.cajan_13621, C.cajan_13671, C.cajan_13673, C.cajan_13674, C.cajan_13732, C.cajan_13738, C.cajan_13782, C.cajan_13821, C.cajan_13822, C.cajan_13824, C.cajan_13828, C.cajan_13832,
C.cajan_13845, C.cajan_13887, C.cajan_13908, C.cajan_13911, C.cajan_13913, C.cajan_13918, C.cajan_13920, C.cajan_13938, C.cajan_13947, C.cajan_14035, C.cajan_14094, C.cajan_14144, C.cajan_14148, C.cajan_14221, C.cajan_14234, C.cajan_14275, C.cajan_14297, C.cajan_14304, C.cajan_14379, C.cajan_14392, C.cajan_14403, C.cajan_14411, C.cajan_14416, C.cajan_14465, C.cajan_14612,
C.cajan_14618, C.cajan_14624, C.cajan_14670, C.cajan_14674, C.cajan_14688, C.cajan_14701, C.cajan_14775, C.cajan_14816, C.cajan_14835, C.cajan_14869, C.cajan_14872, C.cajan_14878, C.cajan_14881, C.cajan_14913, C.cajan_14951, C.cajan_15005, C.cajan_15007, C.cajan_15136, C.cajan_15159, C.cajan_15167, C.cajan_15177, C.cajan_15210, C.cajan_15258, C.cajan_15277, C.cajan_15311,
C.cajan_15312, C.cajan_15330, C.cajan_15343, C.cajan_15398, C.cajan_15403, C.cajan_15410, C.cajan_15487, C.cajan_15499, C.cajan_15507, C.cajan_15537, C.cajan_15604, C.cajan_15650, C.cajan_15673, C.cajan_15684, C.cajan_15692, C.cajan_15711, C.cajan_15712, C.cajan_15728, C.cajan_15736, C.cajan_15773, C.cajan_15838, C.cajan_15839, C.cajan_15869, C.cajan_15886, C.cajan_15908,
C.cajan_15921, C.cajan_15948, C.cajan_15985, C.cajan_15993, C.cajan_16020, C.cajan_16022, C.cajan_16024, C.cajan_16053, C.cajan_16111, C.cajan_16144, C.cajan_16197, C.cajan_16233, C.cajan_16239, C.cajan_16298, C.cajan_16334, C.cajan_16359, C.cajan_16367, C.cajan_16378, C.cajan_16414, C.cajan_16465, C.cajan_16523, C.cajan_16526, C.cajan_16547, C.cajan_16610, C.cajan_16620,
C.cajan_16698, C.cajan_16711, C.cajan_16722, C.cajan_16724, C.cajan_16729, C.cajan_16732, C.cajan_16758, C.cajan_16788, C.cajan_16790, C.cajan_16822, C.cajan_16834, C.cajan_16843, C.cajan_16887, C.cajan_16924, C.cajan_16930, C.cajan_16937, C.cajan_16973, C.cajan_16995, C.cajan_17009, C.cajan_17041, C.cajan_17056, C.cajan_17107, C.cajan_17114, C.cajan_17135, C.cajan_17250,
C.cajan_17257, C.cajan_17263, C.cajan_17316, C.cajan_17327, C.cajan_17336, C.cajan_17384, C.cajan_17448, C.cajan_17453, C.cajan_17521, C.cajan_17544, C.cajan_17570, C.cajan_17577, C.cajan_17584, C.cajan_17585, C.cajan_17607, C.cajan_17618, C.cajan_17647, C.cajan_17652, C.cajan_17684, C.cajan_17711, C.cajan_17751, C.cajan_17760, C.cajan_17782, C.cajan_17823, C.cajan_17829,
C.cajan_17887, C.cajan_18042, C.cajan_18044, C.cajan_18046, C.cajan_18054, C.cajan_18064, C.cajan_18071, C.cajan_18110, C.cajan_18147, C.cajan_18153, C.cajan_18163, C.cajan_18190, C.cajan_18210, C.cajan_18219, C.cajan_18227, C.cajan_18256, C.cajan_18257, C.cajan_18273, C.cajan_18281, C.cajan_18297, C.cajan_18340, C.cajan_18342, C.cajan_18343, C.cajan_18363, C.cajan_18401,
C.cajan_18415, C.cajan_18434, C.cajan_18445, C.cajan_18462, C.cajan_18484, C.cajan_18519, C.cajan_18525, C.cajan_18529, C.cajan_18598, C.cajan_18600, C.cajan_18603, C.cajan_18657, C.cajan_18669, C.cajan_18676, C.cajan_18677, C.cajan_18748, C.cajan_18758, C.cajan_18851, C.cajan_18867, C.cajan_18917, C.cajan_18947, C.cajan_18956, C.cajan_18970, C.cajan_19041, C.cajan_19061,
C.cajan_19078, C.cajan_19091, C.cajan_19094, C.cajan_19103, C.cajan_19107, C.cajan_19113, C.cajan_19131, C.cajan_19172, C.cajan_19205, C.cajan_19242, C.cajan_19246, C.cajan_19249, C.cajan_19263, C.cajan_19275, C.cajan_19288, C.cajan_19291, C.cajan_19314, C.cajan_19347, C.cajan_19380, C.cajan_19472, C.cajan_19477, C.cajan_19486, C.cajan_19540, C.cajan_19542, C.cajan_19543,
C.cajan_19583, C.cajan_19612, C.cajan_19633, C.cajan_19650, C.cajan_19658, C.cajan_19680, C.cajan_19681, C.cajan_19688, C.cajan_19698, C.cajan_19721, C.cajan_19722, C.cajan_19736, C.cajan_19763, C.cajan_19853, C.cajan_19883, C.cajan_19885, C.cajan_19904, C.cajan_19915, C.cajan_19929, C.cajan_19939, C.cajan_19952, C.cajan_19966, C.cajan_19968, C.cajan_19973, C.cajan_19984,
C.cajan_19997, C.cajan_20006, C.cajan_20010, C.cajan_20014, C.cajan_20022, C.cajan_20044, C.cajan_20109, C.cajan_20111, C.cajan_20148, C.cajan_20153, C.cajan_20155, C.cajan_20169, C.cajan_20184, C.cajan_20199, C.cajan_20234, C.cajan_20267, C.cajan_20277, C.cajan_20279, C.cajan_20287, C.cajan_20313, C.cajan_20315, C.cajan_20335, C.cajan_20340, C.cajan_20389, C.cajan_20428,
C.cajan_20443, C.cajan_20448, C.cajan_20487, C.cajan_20515, C.cajan_20545, C.cajan_20548, C.cajan_20613, C.cajan_20617, C.cajan_20742, C.cajan_20744, C.cajan_20762, C.cajan_20775, C.cajan_20785, C.cajan_20813, C.cajan_20838, C.cajan_20840, C.cajan_20877, C.cajan_20898, C.cajan_20930, C.cajan_20988, C.cajan_20989, C.cajan_21024, C.cajan_21028, C.cajan_21029, C.cajan_21050,
C.cajan_21089, C.cajan_21099, C.cajan_21106, C.cajan_21132, C.cajan_21155, C.cajan_21187, C.cajan_21199, C.cajan_21274, C.cajan_21290, C.cajan_21335, C.cajan_21381, C.cajan_21435, C.cajan_21437, C.cajan_21440, C.cajan_21466, C.cajan_21502, C.cajan_21519, C.cajan_21520, C.cajan_21524, C.cajan_21526, C.cajan_21530, C.cajan_21545, C.cajan_21570, C.cajan_21581, C.cajan_21586,
C.cajan_21591, C.cajan_21594, C.cajan_21674, C.cajan_21679, C.cajan_21681, C.cajan_21696, C.cajan_21710, C.cajan_21746, C.cajan_21755, C.cajan_21757, C.cajan_21782, C.cajan_21785, C.cajan_21797, C.cajan_21810, C.cajan_21833, C.cajan_21848, C.cajan_21915, C.cajan_21931, C.cajan_21939, C.cajan_21945, C.cajan_21962, C.cajan_21989, C.cajan_22157, C.cajan_22158, C.cajan_22260,
C.cajan_22262, C.cajan_22281, C.cajan_22310, C.cajan_22317, C.cajan_22342, C.cajan_22344, C.cajan_22350, C.cajan_22356, C.cajan_22379, C.cajan_22441, C.cajan_22522, C.cajan_22532, C.cajan_22533, C.cajan_22544, C.cajan_22594, C.cajan_22610, C.cajan_22707, C.cajan_22760, C.cajan_22769, C.cajan_22770, C.cajan_22789, C.cajan_22794, C.cajan_22813, C.cajan_22944, C.cajan_22949,
C.cajan_22952, C.cajan_22965, C.cajan_22983, C.cajan_23014, C.cajan_23024, C.cajan_23027, C.cajan_23046, C.cajan_23076, C.cajan_23083, C.cajan_23114, C.cajan_23132, C.cajan_23147, C.cajan_23163, C.cajan_23167, C.cajan_23179, C.cajan_23251, C.cajan_23254, C.cajan_23292, C.cajan_23336, C.cajan_23360, C.cajan_23371, C.cajan_23378, C.cajan_23435, C.cajan_23444, C.cajan_23452,
C.cajan_23506, C.cajan_23546, C.cajan_23550, C.cajan_23556, C.cajan_23612, C.cajan_23647, C.cajan_23652, C.cajan_23722, C.cajan_23742, C.cajan_23763, C.cajan_23767, C.cajan_23865, C.cajan_23894, C.cajan_23913, C.cajan_23945, C.cajan_23972, C.cajan_24000, C.cajan_24024, C.cajan_24029, C.cajan_24035, C.cajan_24047, C.cajan_24091, C.cajan_24103, C.cajan_24106, C.cajan_24132,
C.cajan_24154, C.cajan_24166, C.cajan_24173, C.cajan_24252, C.cajan_24264, C.cajan_24310, C.cajan_24354, C.cajan_24357, C.cajan_24359, C.cajan_24416, C.cajan_24445, C.cajan_24446, C.cajan_24455, C.cajan_24465, C.cajan_24484, C.cajan_24489, C.cajan_24513, C.cajan_24516, C.cajan_24517, C.cajan_24544, C.cajan_24564, C.cajan_24584, C.cajan_24591, C.cajan_24614, C.cajan_24619
